MapMan bin: RNA processing > pre-mRNA splicing > U2-type-intron-specific major spliceosome > U2 small nuclear ribonucleoprotein particle (snRNP) > U2AF pre-RNA splicing auxiliary factor heterodimer > large subunit U2AF2/U2AF65
Species: Tarenaya hassleriana
Database: MapMan bin assignment (PLAZA 5.0)
Identifier: 16.2.1.2.11.2
Parent bin: RNA processing > pre-mRNA splicing > U2-type-intron-specific major spliceosome > U2 small nuclear ribonucleoprotein particle (snRNP) > U2AF pre-RNA splicing auxiliary factor heterodimer

Genes assigned to this bin (3):
- THA.LOC104807441
- THA.LOC104819211
- THA.LOC104819796
